Pathway: Histidine metabolism - Halopseudomonas sp. SMJS2
KEGG pathway hasm00340
Organism: Halopseudomonas sp. SMJS2 (Prokaryotes > Bacteria > other Gammaproteobacteria > Halopseudomonas)
Projected from a reference pathway through KEGG orthologs, so not all of it need apply to this organism.
Class: Metabolism > Amino acid metabolism

Histidine biosynthesis, PRPP => histidine (module M00026, partly present)
1. 5-Phospho-alpha-D-ribose 1-diphosphate <=> 1-(5-Phospho-D-ribosyl)-ATP. 1-(5-Phospho-D-ribosyl)-ATP + Diphosphate <=> ATP + 5-Phospho-alpha-D-ribose 1-diphosphate (R01071, EC 2.4.2.17). Catalysed by ATP phosphoribosyltransferase: hisG (QAO71_03220); ATP phosphoribosyltransferase regulatory subunit: QAO71_05020.
2. 1-(5-Phospho-D-ribosyl)-ATP => Phosphoribosyl-AMP. 1-(5-Phospho-D-ribosyl)-ATP + H2O <=> Phosphoribosyl-AMP + Diphosphate (R04035, EC 3.6.1.31). Catalysed by phosphoribosyl-ATP pyrophosphohydrolase: QAO71_01135.
3. Phosphoribosyl-AMP => 5-(5-Phospho-D-ribosylaminoformimino)-1-(5-phosphoribosyl)-imidazole-4-carboxamide. Reaction R04037. No gene is listed for this step.
4. 5-(5-Phospho-D-ribosylaminoformimino)-1-(5-phosphoribosyl)-imidazole-4-carboxamide <=> N-(5'-Phospho-D-1'-ribulosylformimino)-5-amino-1-(5''-phospho-D-ribosyl)-4-imidazolecarboxamide (R04640, EC 5.3.1.16). Catalysed by phosphoribosylformimino-5-aminoimidazole carboxamide ribotide isomerase: hisA (QAO71_15095).
5. N-(5'-Phospho-D-1'-ribulosylformimino)-5-amino-1-(5''-phospho-D-ribosyl)-4-imidazolecarboxamide => D-erythro-1-(Imidazol-4-yl)glycerol 3-phosphate. N-(5'-Phospho-D-1'-ribulosylformimino)-5-amino-1-(5''-phospho-D-ribosyl)-4-imidazolecarboxamide + L-Glutamine <=> D-erythro-1-(Imidazol-4-yl)glycerol 3-phosphate + 1-(5'-Phosphoribosyl)-5-amino-4-imidazolecarboxamide + L-Glutamate (R04558, EC 4.3.2.10). Catalysed by imidazole glycerol-phosphate synthase subunit HisF: hisF (QAO71_15100); imidazole glycerol-phosphate synthase subunit HisH: hisH (QAO71_15090).
6. D-erythro-1-(Imidazol-4-yl)glycerol 3-phosphate => 3-(Imidazol-4-yl)-2-oxopropyl phosphate. D-erythro-1-(Imidazol-4-yl)glycerol 3-phosphate <=> 3-(Imidazol-4-yl)-2-oxopropyl phosphate + H2O (R03457, EC 4.2.1.19). Catalysed by imidazoleglycerol-phosphate dehydratase: hisB (QAO71_15085).
7. 3-(Imidazol-4-yl)-2-oxopropyl phosphate <=> L-Histidinol phosphate. L-Histidinol phosphate + 2-Oxoglutarate <=> 3-(Imidazol-4-yl)-2-oxopropyl phosphate + L-Glutamate (R03243, EC 2.6.1.9). Catalysed by histidinol-phosphate aminotransferase: hisC (QAO71_03230).
8. L-Histidinol phosphate => L-Histidinol. Reaction R03013. No gene is listed for this step.
9. L-Histidinol => L-Histidinal. L-Histidinol + NAD+ <=> L-Histidinal + NADH + H+ (R03012, EC 1.1.1.23). Catalysed by histidinol dehydrogenase: hisD (QAO71_03225).
10. L-Histidinal => L-Histidine. L-Histidinal + H2O + NAD+ <=> L-Histidine + NADH + H+ (R01163, EC 1.1.1.23). Catalysed by histidinol dehydrogenase: hisD.

Further reactions
Imidazole-4-acetaldehyde => Imidazole-4-acetate. Imidazole-4-acetaldehyde + NAD+ + H2O <=> Imidazole-4-acetate + NADH + H+ (R04065, EC 1.2.1.3). Catalysed by aldehyde dehydrogenase (NAD+): QAO71_08320.
